Organism: Setaria italica
Source: PlantRegMap
Method: promoter motif matches that lie in conserved elements or pass the FunTFBS conservation filter

Targets with a functional binding site (FunTFBS) (3):
Seita.1G283300, Seita.9G049900, Seita.J011100

Targets with a motif in a conserved element (21):
Seita.1G270300, Seita.1G374300, Seita.2G119300, Seita.2G133400, Seita.2G358200, Seita.2G387800, Seita.3G235500, Seita.4G018200, Seita.4G053000, Seita.4G053100, Seita.5G148100, Seita.6G106300, Seita.6G180800, Seita.6G180900, Seita.6G184900, Seita.7G087800, Seita.7G284800, Seita.8G045700, Seita.9G049400, Seita.9G408800, Seita.9G445800

Regulon: Seita.9G432200 targets
